A KEGG organism pathway
Organism: Caballeronia sp. SBC2 (Prokaryotes > Bacteria > Betaproteobacteria > Caballeronia)
Derived from the reference map by orthology, which does not show that the pathway is active here.

[Reaction sequence 1]
1. D-Glucose 1-phosphate => dTDP-glucose. dTTP + D-Glucose 1-phosphate <=> Diphosphate + dTDP-glucose (R02328, EC 2.7.7.24). Catalysed by glucose-1-phosphate thymidylyltransferase: rfbA (SBC2_29110).
2. dTDP-glucose => dTDP-4-oxo-6-deoxy-D-glucose. dTDP-glucose <=> dTDP-4-oxo-6-deoxy-D-glucose + H2O (R06513, EC 4.2.1.46). Catalysed by dTDP-glucose 4,6-dehydratase: rfbB (SBC2_29120).
3. dTDP-4-oxo-6-deoxy-D-glucose <=> dTDP-4-dehydro-beta-L-rhamnose (R06514, EC 5.1.3.13). Catalysed by dTDP-4-dehydrorhamnose 3,5-epimerase: rmlC (SBC2_29100).
4. dTDP-4-dehydro-beta-L-rhamnose => dTDP-L-rhamnose. dTDP-L-rhamnose + NADP+ <=> dTDP-4-dehydro-beta-L-rhamnose + NADPH + H+ (R02777, EC 1.1.1.133). Catalysed by dTDP-4-dehydrorhamnose reductase: rmlD (SBC2_29090).

Name of this pathway: Polyketide sugar unit biosynthesis - Caballeronia sp. SBC2
KEGG pathway caba00523
Class: Metabolism > Metabolism of terpenoids and polyketides

[Modules complete in this genome]
* dTDP-L-Rha biosynthesis, Glc-1P => dTDP-L-Rha (M00793)
